Tetrahydrofolate biosynthesis in Heligmosomoides polygyrus

Class: Cofactor biosynthesis. Proteins placed by automatic annotation (unreviewed entries).

Sub-pathway: 5,6,7,8-tetrahydrofolate from 7,8-dihydrofolate
Step 1 of 1: dihydrofolate reductase (EC 1.5.1.3). Genes: A0A183GNH0
  (6S)-5,6,7,8-tetrahydrofolate + NADP(+) = 7,8-dihydrofolate + NADPH + H(+) [RHEA:15009]
